L-isoleucine biosynthesis in Gimesia chilikensis

Class: Amino-acid biosynthesis. Proteins placed by automatic annotation (unreviewed entries).

Sub-pathway: 2-oxobutanoate from pyruvate
Step 1 of 3: (R)-citramalate synthase (EC 2.3.3.21). Genes: leuA_1 (HG66A1_21320, A0A517PLU7)
  pyruvate + acetyl-CoA + H2O = (3R)-citramalate + CoA + H(+) [RHEA:19045]

Sub-pathway: L-isoleucine from 2-oxobutanoate
Step 1 of 4: acetolactate synthase (EC 2.2.1.6). Genes: ilvH (HG66A1_30780, A0A517PPJ3), ilvG (HG66A1_60300, A0A517PXS9)
  2 pyruvate + H(+) = (2S)-2-acetolactate + CO2 [RHEA:25249]
Step 2 of 4: ketol-acid reductoisomerase (NADP(+)) (EC 1.1.1.86); ketol-acid reductoisomerase [NAD(P)(+)] (EC 1.1.1.383). Genes: ilvC (HG66A1_30790, A0A517PPI6)
  (2R)-2,3-dihydroxy-3-methylbutanoate + NADP(+) = (2S)-2-acetolactate + NADPH + H(+) [RHEA:22068]
  (2R,3R)-2,3-dihydroxy-3-methylpentanoate + NADP(+) = (S)-2-ethyl-2-hydroxy-3-oxobutanoate + NADPH + H(+) [RHEA:13493]
Step 3 of 4: dihydroxy-acid dehydratase (EC 4.2.1.9). Genes: ilvD_2 (HG66A1_58480, A0A517PXC3)
  (2R)-2,3-dihydroxy-3-methylbutanoate = 3-methyl-2-oxobutanoate + H2O [RHEA:24809]
  (2R,3R)-2,3-dihydroxy-3-methylpentanoate = (S)-3-methyl-2-oxopentanoate + H2O [RHEA:27694]
Step 4 of 4: branched-chain-amino-acid transaminase (EC 2.6.1.42). Genes: ilvE_1 (HG66A1_02780, A0A517PGK8)
  L-isoleucine + 2-oxoglutarate = (S)-3-methyl-2-oxopentanoate + L-glutamate [RHEA:24801]
  L-leucine + 2-oxoglutarate = 4-methyl-2-oxopentanoate + L-glutamate [RHEA:18321]
  L-valine + 2-oxoglutarate = 3-methyl-2-oxobutanoate + L-glutamate [RHEA:24813]
